# Amino acid metabolism > pyruvate group amino acid biosynthesis > pyruvate-derived amino acids > dihydroxy-acid dehydratase

Organism: Cucumis sativus
Source: MapMan bin assignment (MapMan store resource 536)

Genes assigned to this bin (1):
- csav3_3g011200

Identifier: 4.3.2.3
Parent bin: Amino acid metabolism > pyruvate group amino acid biosynthesis > pyruvate-derived amino acids
